# Propanoate metabolism - Candidatus Pelagibacter sp. IMCC9063
KEGG pathway pel00640
Organism: Candidatus Pelagibacter sp. IMCC9063 (Prokaryotes > Bacteria > Alphaproteobacteria > Pelagibacter)
The steps and any description are KEGG's general ones. This genome's genes are matched to them by orthology.
Class: Metabolism > Carbohydrate metabolism

Reactions:
* 3-Oxopropanoate => Acetyl-CoA. 3-Oxopropanoate + CoA + NAD+ <=> Acetyl-CoA + CO2 + NADH + H+ (R00705, EC 1.2.1.18, 1.2.1.27). Catalysed by malonate-semialdehyde dehydrogenase (acetylating) / methylmalonate-semialdehyde dehydrogenase: SAR11G3_00476.
* 3-Oxopropanoate => Acetyl-CoA. 3-Oxopropanoate + CoA + NADP+ <=> Acetyl-CoA + CO2 + NADPH + H+ (R00706, EC 1.2.1.18). Catalysed by malonate-semialdehyde dehydrogenase (acetylating) / methylmalonate-semialdehyde dehydrogenase: SAR11G3_00476.
* 2-Methylcitrate => (Z)-But-2-ene-1,2,3-tricarboxylate. 2-Methylcitrate <=> (Z)-But-2-ene-1,2,3-tricarboxylate + H2O (R04424, EC 4.2.1.79). Catalysed by 2-methylcitrate dehydratase: SAR11G3_00821.
* (2S,3R)-3-Hydroxybutane-1,2,3-tricarboxylate <=> Succinate. (2S,3R)-3-Hydroxybutane-1,2,3-tricarboxylate <=> Pyruvate + Succinate (R00409, EC 4.1.3.30). Catalysed by methylisocitrate lyase: SAR11G3_01276.
* Propanoyl-CoA <=> Propionyladenylate. Propionyladenylate + CoA <=> AMP + Propanoyl-CoA (R00926, EC 6.2.1.1, 6.2.1.17). Catalysed by acetyl-CoA synthetase: SAR11G3_00377; propionyl-CoA synthetase: SAR11G3_00892.
* Propionyladenylate <=> Propanoate. ATP + Propanoate <=> Diphosphate + Propionyladenylate (R01354, EC 6.2.1.1, 6.2.1.17). Catalysed by acetyl-CoA synthetase: SAR11G3_00377; propionyl-CoA synthetase: SAR11G3_00892.
* Enzyme N6-(dihydrolipoyl)lysine => Enzyme N6-(lipoyl)lysine. Enzyme N6-(dihydrolipoyl)lysine + NAD+ <=> Enzyme N6-(lipoyl)lysine + NADH + H+ (R07618, EC 1.8.1.4). Catalysed by dihydrolipoyl dehydrogenase: SAR11G3_00482.
* Propenoyl-CoA => Propanoyl-CoA. Propanoyl-CoA + NADP+ <=> Propenoyl-CoA + NADPH + H+ (R00919, EC 1.3.1.-). Catalysed by acrylyl-CoA reductase (NADPH): SAR11G3_00839.
* 3-Oxopropanoate <=> beta-Alanine. L-Alanine + 3-Oxopropanoate <=> Pyruvate + beta-Alanine (R00907, EC 2.6.1.18). Catalysed by beta-alanine--pyruvate transaminase: SAR11G3_00289.
* Acetyl-CoA => Malonyl-CoA. ATP + Acetyl-CoA + HCO3- <=> ADP + Orthophosphate + Malonyl-CoA (R00742, EC 6.4.1.2). Catalysed by acetyl-CoA carboxylase, biotin carboxylase subunit: SAR11G3_00954; acetyl-CoA carboxylase carboxyl transferase subunit alpha: SAR11G3_00151; acetyl-CoA carboxylase carboxyl transferase subunit beta: SAR11G3_00585; acetyl-CoA carboxylase biotin carboxyl carrier protein: SAR11G3_00955.
* Malonyl-CoA => Acetyl-CoA. Malonyl-CoA <=> Acetyl-CoA + CO2 (R00233, EC 4.1.1.9). Catalysed by malonyl-CoA decarboxylase: SAR11G3_00882.
* (S)-Methylmalonate semialdehyde => Propanoyl-CoA. (S)-Methylmalonate semialdehyde + CoA + NAD+ <=> Propanoyl-CoA + CO2 + NADH + H+ (R00935, EC 1.2.1.27). Catalysed by malonate-semialdehyde dehydrogenase (acetylating) / methylmalonate-semialdehyde dehydrogenase: SAR11G3_00476.
* Succinate <=> Succinyl-CoA. ATP + Succinate + CoA <=> ADP + Orthophosphate + Succinyl-CoA (R00405, EC 6.2.1.5). Catalysed by succinyl-CoA synthetase alpha subunit: SAR11G3_00479; succinyl-CoA synthetase beta subunit: SAR11G3_00478.

Modules complete in this genome:
* Methylcitrate cycle (M00982)
